A KEGG organism pathway
Organism: Methanosphaerula palustris (Prokaryotes > Archaea > Methanobacteriota > Methanosphaerula)
Derived from the reference map by orthology, which does not show that the pathway is active here.

## Reaction sequence 1
1. Chorismate => Anthranilate. Chorismate + Ammonia <=> Anthranilate + Pyruvate + H2O (R00985, EC 4.1.3.27). Catalysed by anthranilate synthase component I: Mpal_0219; anthranilate synthase component II: Mpal_0218. Alternatively: Chorismate + L-Glutamine <=> Anthranilate + Pyruvate + L-Glutamate (R00986, EC 4.1.3.27). Catalysed by anthranilate synthase component I: Mpal_0219; anthranilate synthase component II: Mpal_0218.
2. Anthranilate <=> N-(5-Phospho-D-ribosyl)anthranilate. N-(5-Phospho-D-ribosyl)anthranilate + Diphosphate <=> Anthranilate + 5-Phospho-alpha-D-ribose 1-diphosphate (R01073, EC 2.4.2.18). Catalysed by anthranilate phosphoribosyltransferase: Mpal_0217.
3. N-(5-Phospho-D-ribosyl)anthranilate <=> 1-(2-Carboxyphenylamino)-1-deoxy-D-ribulose 5-phosphate (R03509, EC 5.3.1.24). Catalysed by phosphoribosylanthranilate isomerase: Mpal_0172.
4. 1-(2-Carboxyphenylamino)-1-deoxy-D-ribulose 5-phosphate <=> Indoleglycerol phosphate. 1-(2-Carboxyphenylamino)-1-deoxy-D-ribulose 5-phosphate <=> Indoleglycerol phosphate + CO2 + H2O (R03508, EC 4.1.1.48). Catalysed by indole-3-glycerol phosphate synthase: Mpal_0216.
5. Indoleglycerol phosphate <=> L-Tryptophan. L-Serine + Indoleglycerol phosphate <=> L-Tryptophan + D-Glyceraldehyde 3-phosphate + H2O (R02722, EC 4.2.1.20). Catalysed by tryptophan synthase alpha chain: Mpal_0214; tryptophan synthase beta chain: Mpal_0215; tryptophan synthase beta chain: Mpal_0662.

## Reaction sequence 2
1. Chorismate <=> Prephenate (R01715, EC 5.4.99.5). Catalysed by chorismate mutase: Mpal_1988.
2. Prephenate => Phenylpyruvate. Prephenate <=> Phenylpyruvate + H2O + CO2 (R01373, EC 4.2.1.51). Catalysed by prephenate dehydratase: Mpal_2607.
3. Phenylpyruvate <=> L-Phenylalanine. L-Phenylalanine + 2-Oxoglutarate <=> Phenylpyruvate + L-Glutamate (R00694, EC 2.6.1.1, 2.6.1.9). Catalysed by aspartate aminotransferase: Mpal_0421, Mpal_2410; histidinol-phosphate aminotransferase: Mpal_0067.

## Reaction sequence 3
1. Chorismate <=> Prephenate. Reaction R01715 (Mpal_1988), as in step 1 of reaction sequence 2.
2. Prephenate <=> 3-(4-Hydroxyphenyl)pyruvate. Prephenate + NAD+ <=> 3-(4-Hydroxyphenyl)pyruvate + CO2 + NADH + H+ (R01728, EC 1.3.1.12). Catalysed by prephenate dehydrogenase: Mpal_2608.
3. 3-(4-Hydroxyphenyl)pyruvate <=> L-Tyrosine. L-Tyrosine + 2-Oxoglutarate <=> 3-(4-Hydroxyphenyl)pyruvate + L-Glutamate (R00734, EC 2.6.1.1, 2.6.1.9). Catalysed by aspartate aminotransferase: Mpal_0421, Mpal_2410; histidinol-phosphate aminotransferase: Mpal_0067.

## Further reactions
  3-Dehydroquinate <=> 3-Dehydroshikimate. 3-Dehydroquinate <=> 3-Dehydroshikimate + H2O (R03084, EC 4.2.1.10). Catalysed by 3-dehydroquinate dehydratase I: Mpal_2603.
  Shikimate 3-phosphate <=> 5-O-(1-Carboxyvinyl)-3-phosphoshikimate. Phosphoenolpyruvate + Shikimate 3-phosphate <=> Orthophosphate + 5-O-(1-Carboxyvinyl)-3-phosphoshikimate (R03460, EC 2.5.1.19). Catalysed by 3-phosphoshikimate 1-carboxyvinyltransferase: Mpal_2606.
  5-O-(1-Carboxyvinyl)-3-phosphoshikimate => Chorismate. 5-O-(1-Carboxyvinyl)-3-phosphoshikimate <=> Chorismate + Orthophosphate (R01714, EC 4.2.3.5). Catalysed by chorismate synthase: Mpal_2604.
  L-Arogenate => L-Phenylalanine. L-Arogenate <=> L-Phenylalanine + H2O + CO2 (R00691, EC 4.2.1.51). Catalysed by prephenate dehydratase: Mpal_2607.
  Indoleglycerol phosphate <=> Indole. Indoleglycerol phosphate <=> Indole + D-Glyceraldehyde 3-phosphate (R02340, EC 4.2.1.20). Catalysed by tryptophan synthase alpha chain: Mpal_0214; tryptophan synthase beta chain: Mpal_0215; tryptophan synthase beta chain: Mpal_0662.
  Indole => L-Tryptophan. L-Serine + Indole <=> L-Tryptophan + H2O (R00674, EC 4.2.1.20). Catalysed by tryptophan synthase alpha chain: Mpal_0214; tryptophan synthase beta chain: Mpal_0215; tryptophan synthase beta chain: Mpal_0662.
  D-Fructose 1,6-bisphosphate => 6-Deoxy-5-ketofructose 1-phosphate. Methylglyoxal + D-Fructose 1,6-bisphosphate <=> D-Glyceraldehyde 3-phosphate + 6-Deoxy-5-ketofructose 1-phosphate (R10049, EC 2.2.1.11). Catalysed by fructose-bisphosphate aldolase / 6-deoxy-5-ketofructose 1-phosphate synthase: Mpal_0799.
  6-Deoxy-5-ketofructose 1-phosphate + L-Aspartate 4-semialdehyde => 2-Amino-3,7-dideoxy-D-threo-hept-6-ulosonic acid. L-Aspartate 4-semialdehyde + 6-Deoxy-5-ketofructose 1-phosphate <=> 2-Amino-3,7-dideoxy-D-threo-hept-6-ulosonic acid + Hydroxypyruvaldehyde phosphate (R08568, EC 2.2.1.10). Catalysed by fructose-bisphosphate aldolase / 2-amino-3,7-dideoxy-D-threo-hept-6-ulosonate synthase: Mpal_2610, Mpal_2611.
  2-Amino-3,7-dideoxy-D-threo-hept-6-ulosonic acid => 3-Dehydroquinate. 2-Amino-3,7-dideoxy-D-threo-hept-6-ulosonic acid + H2O + NAD+ <=> 3-Dehydroquinate + Ammonia + NADH + H+ (R08569, EC 1.4.1.24). Catalysed by 3-dehydroquinate synthase II: Mpal_2609.
  D-Fructose 1-phosphate => 6-Deoxy-5-ketofructose 1-phosphate. Methylglyoxal + D-Fructose 1-phosphate <=> D-Glyceraldehyde + 6-Deoxy-5-ketofructose 1-phosphate (R10050, EC 2.2.1.11). Catalysed by fructose-bisphosphate aldolase / 6-deoxy-5-ketofructose 1-phosphate synthase: Mpal_0799.

This pathway is Phenylalanine, tyrosine and tryptophan biosynthesis - Methanosphaerula palustris.
KEGG pathway mpl00400
Class: Metabolism > Amino acid metabolism

## Modules complete in this genome
  Tryptophan biosynthesis, chorismate => tryptophan (M00023)
